A6J9V4
Organism: Rattus norvegicus (translated from human by orthology)
Evidence: text mining, prediction, high-throughput screens or automatic expansion of pathway diagrams; not curated as such by hand
Identifier: A6J9V4

Text-mined or predicted regulation:
Transcription factors without a cited paper, each regulates transcription of A6J9V4: E2f4, Egr1, Ets1, Foxa1, Tfap2c [PAZAR, DoRothEA confidence D]; Nrf1 [ENCODE-proximal]